7-cyano-7-deazaguanine biosynthesis in Desulfofarcimen acetoxidans DSM 771

Class: Purine metabolism. Proteins placed by automatic annotation (unreviewed entries).

Member: 6-carboxytetrahydropterin synthase (EC 4.1.2.50). Genes: Dtox_3631 (C8VWH9)
  7,8-dihydroneopterin 3'-triphosphate + H2O = 6-carboxy-5,6,7,8-tetrahydropterin + triphosphate + acetaldehyde + 2 H(+) [RHEA:27966]
Member: 7-carboxy-7-deazaguanine synthase (EC 4.3.99.3). Genes: queE (Dtox_3632, C8VWI0)
  6-carboxy-5,6,7,8-tetrahydropterin + H(+) = 7-carboxy-7-carbaguanine + NH4(+) [RHEA:27974]
Member: 7-cyano-7-deazaguanine synthase (EC 6.3.4.20). Genes: queC (Dtox_3633, C8VWI1)
  7-carboxy-7-carbaguanine + NH4(+) + 2 ATP = 7-cyano-7-carbaguanine + 2 AMP + 2 diphosphate + 2 H(+) [RHEA:27982]
